Organism: Petunia inflata
Source: PlantRegMap (part 1 of 2)
Method: promoter scan with the factor's binding motif, no further support

Genes with the motif in their promoter (1329):
Peinf101Ctg11507293t00001, Peinf101Ctg11680802t00001, Peinf101Ctg12467719g00001, Peinf101Ctg12754787g00001, Peinf101Ctg12946273g00001, Peinf101Ctg13260148g00001, Peinf101Ctg13263272g00002, Peinf101Ctg13365598g00002, Peinf101Ctg13372396g00001, Peinf101Ctg13483096g00001, Peinf101Ctg13486332g00001, Peinf101Ctg13512538g00002, Peinf101Ctg13549672g00001, Peinf101Ctg13609944g00003, Peinf101Ctg13618058g00001, Peinf101Ctg13623361g00002, Peinf101Ctg13625529g00001, Peinf101Ctg13657113g00003, Peinf101Ctg13775768g00003, Peinf101Ctg13787000g00004, Peinf101Ctg13787702g00003, Peinf101Ctg13808738g00006, Peinf101Ctg13820851g00009, Peinf101Scf00001g04014, Peinf101Scf00001g16017,
Peinf101Scf00001g16018, Peinf101Scf00001g19022, Peinf101Scf00001g20018, Peinf101Scf00001g22028, Peinf101Scf00001g23004, Peinf101Scf00001g23027, Peinf101Scf00003g00010, Peinf101Scf00004g01027, Peinf101Scf00009g16005, Peinf101Scf00012g03011, Peinf101Scf00013g11014, Peinf101Scf00013g13016, Peinf101Scf00013g15003, Peinf101Scf00015g01024, Peinf101Scf00019g01032, Peinf101Scf00019g04004, Peinf101Scf00019g10004, Peinf101Scf00019g20009, Peinf101Scf00020g00007, Peinf101Scf00022g02026, Peinf101Scf00022g05035, Peinf101Scf00022g05064, Peinf101Scf00025g00021, Peinf101Scf00032g00006, Peinf101Scf00032g04019,
Peinf101Scf00032g06012, Peinf101Scf00032g23027, Peinf101Scf00035t06003, Peinf101Scf00036g05005, Peinf101Scf00039g00002, Peinf101Scf00039g13004, Peinf101Scf00039g13005, Peinf101Scf00042g04004, Peinf101Scf00042g06013, Peinf101Scf00046g03001, Peinf101Scf00049g04021, Peinf101Scf00049g04032, Peinf101Scf00049g05012, Peinf101Scf00049g09005, Peinf101Scf00049g10024, Peinf101Scf00049g13028, Peinf101Scf00049g14015, Peinf101Scf00049g14019, Peinf101Scf00050t07001, Peinf101Scf00050t07002, Peinf101Scf00052g06031, Peinf101Scf00055g00005, Peinf101Scf00055g02030, Peinf101Scf00055g18016, Peinf101Scf00055g21021,
Peinf101Scf00056g05007, Peinf101Scf00056g11020, Peinf101Scf00056g18034, Peinf101Scf00057t01001, Peinf101Scf00058g00006, Peinf101Scf00058g12012, Peinf101Scf00060g08016, Peinf101Scf00060g12003, Peinf101Scf00061g04022, Peinf101Scf00062g08021, Peinf101Scf00066g02056, Peinf101Scf00066g02063, Peinf101Scf00068g04002, Peinf101Scf00068g06003, Peinf101Scf00070g02003, Peinf101Scf00070g16003, Peinf101Scf00073g08034, Peinf101Scf00073g09016, Peinf101Scf00073g12015, Peinf101Scf00073g12019, Peinf101Scf00073g15002, Peinf101Scf00076g02016, Peinf101Scf00077g04015, Peinf101Scf00078g02026, Peinf101Scf00078g04011,
Peinf101Scf00078g04018, Peinf101Scf00078g06046, Peinf101Scf00079g00022, Peinf101Scf00081g00016, Peinf101Scf00082g05034, Peinf101Scf00083g00015, Peinf101Scf00088t06001, Peinf101Scf00091g18013, Peinf101Scf00094g00005, Peinf101Scf00095g06008, Peinf101Scf00095g10007, Peinf101Scf00100g07007, Peinf101Scf00101g01032, Peinf101Scf00101g02017, Peinf101Scf00101g05053, Peinf101Scf00102g15006, Peinf101Scf00107g02012, Peinf101Scf00107g04022, Peinf101Scf00107g08016, Peinf101Scf00113g06021, Peinf101Scf00116g06003, Peinf101Scf00116g11038, Peinf101Scf00116g11046, Peinf101Scf00118g03002, Peinf101Scf00118g09023,
Peinf101Scf00120g01011, Peinf101Scf00120g10005, Peinf101Scf00120g14028, Peinf101Scf00120g14033, Peinf101Scf00122g03001, Peinf101Scf00123g01011, Peinf101Scf00132g14017, Peinf101Scf00133g03001, Peinf101Scf00139g02026, Peinf101Scf00141g04012, Peinf101Scf00142g08001, Peinf101Scf00142g13002, Peinf101Scf00144g04023, Peinf101Scf00146g00005, Peinf101Scf00146g04051, Peinf101Scf00146g05003, Peinf101Scf00146g12029, Peinf101Scf00146g12032, Peinf101Scf00146g13039, Peinf101Scf00146g18035, Peinf101Scf00146g18036, Peinf101Scf00148g03001, Peinf101Scf00148g04001, Peinf101Scf00148g05021, Peinf101Scf00149g04010,
Peinf101Scf00150g02017, Peinf101Scf00150g04024, Peinf101Scf00150g07009, Peinf101Scf00150g09035, Peinf101Scf00151g07001, Peinf101Scf00151g11012, Peinf101Scf00152g02016, Peinf101Scf00154g00018, Peinf101Scf00156g15010, Peinf101Scf00160g24010, Peinf101Scf00160g24015, Peinf101Scf00167g05014, Peinf101Scf00167g07015, Peinf101Scf00168g05017, Peinf101Scf00168g11020, Peinf101Scf00168g27017, Peinf101Scf00168g32019, Peinf101Scf00168t03001, Peinf101Scf00170g02019, Peinf101Scf00170g06004, Peinf101Scf00171g02010, Peinf101Scf00174g02016, Peinf101Scf00175g00002, Peinf101Scf00175g02021, Peinf101Scf00175g05009,
Peinf101Scf00175g13016, Peinf101Scf00175g14019, Peinf101Scf00175g19010, Peinf101Scf00177g02004, Peinf101Scf00179g08003, Peinf101Scf00180g01011, Peinf101Scf00181g13011, Peinf101Scf00181g16030, Peinf101Scf00181t05001, Peinf101Scf00187g03020, Peinf101Scf00187g04018, Peinf101Scf00187g05025, Peinf101Scf00190g00002, Peinf101Scf00190g00013, Peinf101Scf00190g01009, Peinf101Scf00193g09002, Peinf101Scf00193g12012, Peinf101Scf00197g09023, Peinf101Scf00197g10017, Peinf101Scf00197g10021, Peinf101Scf00197g12034, Peinf101Scf00197g20004, Peinf101Scf00197g26012, Peinf101Scf00197g28022, Peinf101Scf00197g32012,
Peinf101Scf00198g02010, Peinf101Scf00204g09005, Peinf101Scf00206g09017, Peinf101Scf00209g00010, Peinf101Scf00221g15003, Peinf101Scf00223g01011, Peinf101Scf00226g20003, Peinf101Scf00226g36002, Peinf101Scf00227g04011, Peinf101Scf00227g05007, Peinf101Scf00227g07002, Peinf101Scf00228g06007, Peinf101Scf00229g13015, Peinf101Scf00229g20030, Peinf101Scf00230g01008, Peinf101Scf00231g09013, Peinf101Scf00231g16010, Peinf101Scf00236g05003, Peinf101Scf00236g09003, Peinf101Scf00236g09005, Peinf101Scf00236g19001, Peinf101Scf00236g20013, Peinf101Scf00236g30004, Peinf101Scf00239g14002, Peinf101Scf00244g07021,
Peinf101Scf00244g15002, Peinf101Scf00249g02004, Peinf101Scf00249g07002, Peinf101Scf00249g07024, Peinf101Scf00249g09002, Peinf101Scf00249g11012, Peinf101Scf00251g13019, Peinf101Scf00254g05020, Peinf101Scf00255g04035, Peinf101Scf00255g06048, Peinf101Scf00255g06065, Peinf101Scf00255g10035, Peinf101Scf00255g11037, Peinf101Scf00255g11043, Peinf101Scf00256g12006, Peinf101Scf00261g07002, Peinf101Scf00262g04014, Peinf101Scf00265g01024, Peinf101Scf00265g02011, Peinf101Scf00267g06001, Peinf101Scf00267g07040, Peinf101Scf00267g17008, Peinf101Scf00267g21027, Peinf101Scf00267g22029, Peinf101Scf00268t04002,
Peinf101Scf00269g04015, Peinf101Scf00270g03002, Peinf101Scf00276g09021, Peinf101Scf00276g10005, Peinf101Scf00276g10010, Peinf101Scf00277g08008, Peinf101Scf00278t05003, Peinf101Scf00281g03005, Peinf101Scf00284g04007, Peinf101Scf00288g04006, Peinf101Scf00289g01015, Peinf101Scf00296g01016, Peinf101Scf00297g04004, Peinf101Scf00300g10012, Peinf101Scf00301g01019, Peinf101Scf00304g02004, Peinf101Scf00304g22002, Peinf101Scf00306g00010, Peinf101Scf00306g06009, Peinf101Scf00310g01003, Peinf101Scf00316g07007, Peinf101Scf00317g02033, Peinf101Scf00317g03030, Peinf101Scf00317g05034, Peinf101Scf00321g05021,
Peinf101Scf00324g15009, Peinf101Scf00330g01013, Peinf101Scf00330g05005, Peinf101Scf00332g00017, Peinf101Scf00333g00007, Peinf101Scf00335g05003, Peinf101Scf00336g08021, Peinf101Scf00336g15004, Peinf101Scf00336g22018, Peinf101Scf00337g01008, Peinf101Scf00337g05009, Peinf101Scf00337g05042, Peinf101Scf00339g05020, Peinf101Scf00345g05021, Peinf101Scf00347g12002, Peinf101Scf00351g11014, Peinf101Scf00355g03016, Peinf101Scf00356g00031, Peinf101Scf00357g02021, Peinf101Scf00357g08022, Peinf101Scf00357g09025, Peinf101Scf00357g11022, Peinf101Scf00359g00019, Peinf101Scf00359g03034, Peinf101Scf00359g04024,
Peinf101Scf00363g00003, Peinf101Scf00363g00022, Peinf101Scf00363g00024, Peinf101Scf00364g12006, Peinf101Scf00366g02021, Peinf101Scf00373g10013, Peinf101Scf00376g00018, Peinf101Scf00378g00011, Peinf101Scf00381g15028, Peinf101Scf00382g04006, Peinf101Scf00382g12002, Peinf101Scf00383g02001, Peinf101Scf00384g00012, Peinf101Scf00384g04015, Peinf101Scf00391g01012, Peinf101Scf00393g02018, Peinf101Scf00393g04002, Peinf101Scf00394g07018, Peinf101Scf00395g02033, Peinf101Scf00395g02034, Peinf101Scf00395g04019, Peinf101Scf00395t00001, Peinf101Scf00400g01001, Peinf101Scf00400g06026, Peinf101Scf00404g00011,
Peinf101Scf00408g04003, Peinf101Scf00409g04020, Peinf101Scf00410g00001, Peinf101Scf00413g03001, Peinf101Scf00413g04019, Peinf101Scf00415t03001, Peinf101Scf00418g08003, Peinf101Scf00421g07016, Peinf101Scf00421t17001, Peinf101Scf00426g06013, Peinf101Scf00434g03016, Peinf101Scf00434g07019, Peinf101Scf00435g00009, Peinf101Scf00435g10009, Peinf101Scf00435g12015, Peinf101Scf00438g01001, Peinf101Scf00438g01006, Peinf101Scf00439g00015, Peinf101Scf00439g02029, Peinf101Scf00441g01002, Peinf101Scf00441g03023, Peinf101Scf00442g00013, Peinf101Scf00443g11006, Peinf101Scf00443g18011, Peinf101Scf00443g20010,
Peinf101Scf00444g06006, Peinf101Scf00444g06009, Peinf101Scf00445g23010, Peinf101Scf00445g27015, Peinf101Scf00446g00030, Peinf101Scf00457g09037, Peinf101Scf00457g13014, Peinf101Scf00457g26011, Peinf101Scf00459g01015, Peinf101Scf00459g05030, Peinf101Scf00461g01024, Peinf101Scf00461g02025, Peinf101Scf00461g04028, Peinf101Scf00461g07002, Peinf101Scf00468g01019, Peinf101Scf00468g05006, Peinf101Scf00470g01008, Peinf101Scf00470g05028, Peinf101Scf00471g04019, Peinf101Scf00471g11020, Peinf101Scf00471g11024, Peinf101Scf00471g17025, Peinf101Scf00471g18005, Peinf101Scf00475g13001, Peinf101Scf00475g22010,
Peinf101Scf00476t06001, Peinf101Scf00478g02002, Peinf101Scf00480g05014, Peinf101Scf00480g11010, Peinf101Scf00482g02011, Peinf101Scf00482g06042, Peinf101Scf00482g08026, Peinf101Scf00484g01011, Peinf101Scf00487g13017, Peinf101Scf00487g18015, Peinf101Scf00494g00007, Peinf101Scf00494g01012, Peinf101Scf00494g01023, Peinf101Scf00494g03011, Peinf101Scf00496g00022, Peinf101Scf00500g01009, Peinf101Scf00500g03003, Peinf101Scf00500g03031, Peinf101Scf00500g04024, Peinf101Scf00500g11028, Peinf101Scf00500g11031, Peinf101Scf00500g16011, Peinf101Scf00500g16037, Peinf101Scf00500g20022, Peinf101Scf00500g20023,
Peinf101Scf00500t01001, Peinf101Scf00506g05012, Peinf101Scf00506g07003, Peinf101Scf00506g08021, Peinf101Scf00506g11002, Peinf101Scf00506g18001, Peinf101Scf00511g01009, Peinf101Scf00514g03014, Peinf101Scf00514g04003, Peinf101Scf00514g15003, Peinf101Scf00517g00023, Peinf101Scf00520g03004, Peinf101Scf00522g04018, Peinf101Scf00522g05011, Peinf101Scf00525g00003, Peinf101Scf00531g00001, Peinf101Scf00532g01004, Peinf101Scf00536g04016, Peinf101Scf00539g02002, Peinf101Scf00539g04005, Peinf101Scf00540g08006, Peinf101Scf00540g08013, Peinf101Scf00542g00008, Peinf101Scf00544g01022, Peinf101Scf00545g02013,
Peinf101Scf00545g07016, Peinf101Scf00546g00006, Peinf101Scf00546g02018, Peinf101Scf00546g06023, Peinf101Scf00548g02018, Peinf101Scf00551g00007, Peinf101Scf00554g03013, Peinf101Scf00558g03009, Peinf101Scf00559g11009, Peinf101Scf00559g11014, Peinf101Scf00559g16004, Peinf101Scf00562g00012, Peinf101Scf00562g00013, Peinf101Scf00562g10022, Peinf101Scf00564g04014, Peinf101Scf00564g10007, Peinf101Scf00567g00016, Peinf101Scf00567g02042, Peinf101Scf00567g06011, Peinf101Scf00569g04013, Peinf101Scf00569g06006, Peinf101Scf00569g09013, Peinf101Scf00570g01014, Peinf101Scf00570g03004, Peinf101Scf00571g08015,
Peinf101Scf00571g18015, Peinf101Scf00571g20004, Peinf101Scf00575g01030, Peinf101Scf00575g03002, Peinf101Scf00575g04021, Peinf101Scf00575g07033, Peinf101Scf00577g04008, Peinf101Scf00577g05016, Peinf101Scf00578g02018, Peinf101Scf00579g00016, Peinf101Scf00586g00005, Peinf101Scf00586g00008, Peinf101Scf00586g05004, Peinf101Scf00586g07001, Peinf101Scf00586g10007, Peinf101Scf00586g10027, Peinf101Scf00586g11008, Peinf101Scf00588g00017, Peinf101Scf00590g00001, Peinf101Scf00590g12018, Peinf101Scf00590g20036, Peinf101Scf00590g21026, Peinf101Scf00590g25003, Peinf101Scf00590g37005, Peinf101Scf00590g42003,
Peinf101Scf00590t26001, Peinf101Scf00594g00001, Peinf101Scf00594g11005, Peinf101Scf00594g12001, Peinf101Scf00594g14031, Peinf101Scf00594g14032, Peinf101Scf00594g16002, Peinf101Scf00594g19023, Peinf101Scf00594g20004, Peinf101Scf00594g22022, Peinf101Scf00601t06001, Peinf101Scf00604g00011, Peinf101Scf00604g01021, Peinf101Scf00605g00007, Peinf101Scf00606g03002, Peinf101Scf00606g07017, Peinf101Scf00606g09006, Peinf101Scf00613g00014, Peinf101Scf00614g00012, Peinf101Scf00614g13014, Peinf101Scf00618g03017, Peinf101Scf00620g03018, Peinf101Scf00629g07021, Peinf101Scf00631g05004, Peinf101Scf00633g05029,
Peinf101Scf00633g06025, Peinf101Scf00633g07040, Peinf101Scf00639g01014, Peinf101Scf00639g01015, Peinf101Scf00641g01014, Peinf101Scf00643g00008, Peinf101Scf00645g03004, Peinf101Scf00645g08021, Peinf101Scf00645g13002, Peinf101Scf00650g13047, Peinf101Scf00650g14033, Peinf101Scf00650g14042, Peinf101Scf00650g22043, Peinf101Scf00652g00016, Peinf101Scf00652g06003, Peinf101Scf00652g08004, Peinf101Scf00655g12001, Peinf101Scf00657g03020, Peinf101Scf00657g03026, Peinf101Scf00664g08011, Peinf101Scf00664g10005, Peinf101Scf00664g14032, Peinf101Scf00665g03039, Peinf101Scf00665g15035, Peinf101Scf00665g16025,
Peinf101Scf00665g25043, Peinf101Scf00670g05005, Peinf101Scf00671g00004, Peinf101Scf00672g13030, Peinf101Scf00674g05006, Peinf101Scf00676g00019, Peinf101Scf00677g05009, Peinf101Scf00677g13019, Peinf101Scf00678g03008, Peinf101Scf00679g00017, Peinf101Scf00679g09012, Peinf101Scf00680g05004, Peinf101Scf00680g06003, Peinf101Scf00682g01059, Peinf101Scf00682g01070, Peinf101Scf00689g01004, Peinf101Scf00692g00014, Peinf101Scf00692g14004, Peinf101Scf00692g16008, Peinf101Scf00696t00001, Peinf101Scf00699g02021, Peinf101Scf00702g08020, Peinf101Scf00706t04001, Peinf101Scf00707g00005, Peinf101Scf00710g03031,
Peinf101Scf00713g02002, Peinf101Scf00713g03023, Peinf101Scf00713g09019, Peinf101Scf00714g00002, Peinf101Scf00714g05018, Peinf101Scf00716g03007, Peinf101Scf00719g02019, Peinf101Scf00721g03010, Peinf101Scf00723g06017, Peinf101Scf00723g07001, Peinf101Scf00728g05035, Peinf101Scf00728g05036, Peinf101Scf00728g05037, Peinf101Scf00731g00017, Peinf101Scf00731g01039, Peinf101Scf00732g01016, Peinf101Scf00732g01021, Peinf101Scf00734g06016, Peinf101Scf00735g03003, Peinf101Scf00735g05014, Peinf101Scf00736g11009, Peinf101Scf00736g23017, Peinf101Scf00736g29005, Peinf101Scf00737g03014, Peinf101Scf00738g02036,
Peinf101Scf00745g00016, Peinf101Scf00746g02002, Peinf101Scf00750g05020, Peinf101Scf00750g06025, Peinf101Scf00753g13021, Peinf101Scf00753g14012, Peinf101Scf00753g15010, Peinf101Scf00753g16023, Peinf101Scf00753g18019, Peinf101Scf00756g02017, Peinf101Scf00763g05028, Peinf101Scf00772g02013, Peinf101Scf00774g00003, Peinf101Scf00774g02014, Peinf101Scf00774g04004, Peinf101Scf00776g00030, Peinf101Scf00777g02027, Peinf101Scf00777g02031, Peinf101Scf00782g01039, Peinf101Scf00782g04004, Peinf101Scf00782g10039, Peinf101Scf00782g16003, Peinf101Scf00783g00012, Peinf101Scf00784g02019, Peinf101Scf00791g00028,
Peinf101Scf00791g00038, Peinf101Scf00791g00039, Peinf101Scf00791g02004, Peinf101Scf00791g06002, Peinf101Scf00791g08033, Peinf101Scf00793g02022, Peinf101Scf00796g00025, Peinf101Scf00797g17004, Peinf101Scf00805g03011, Peinf101Scf00809g00018, Peinf101Scf00809g03018, Peinf101Scf00809g05027, Peinf101Scf00809g06018, Peinf101Scf00811g00047, Peinf101Scf00815g09004, Peinf101Scf00816g06004, Peinf101Scf00820g00025, Peinf101Scf00820g01034, Peinf101Scf00822g00004, Peinf101Scf00822g01003, Peinf101Scf00823g08007, Peinf101Scf00823g13032, Peinf101Scf00832g03004, Peinf101Scf00833g01024, Peinf101Scf00834g01010,
Peinf101Scf00835g04013, Peinf101Scf00835g05017, Peinf101Scf00838g02001, Peinf101Scf00838g06003, Peinf101Scf00845g00008, Peinf101Scf00845g01013, Peinf101Scf00845g01014, Peinf101Scf00848g05016, Peinf101Scf00848g14008, Peinf101Scf00850g05006, Peinf101Scf00850g05023, Peinf101Scf00854g00002, Peinf101Scf00857g02014, Peinf101Scf00857g07014, Peinf101Scf00861t01001, Peinf101Scf00872g05016, Peinf101Scf00872g10024, Peinf101Scf00872g15054, Peinf101Scf00873g00019, Peinf101Scf00876g05002, Peinf101Scf00876g06023, Peinf101Scf00876g09020, Peinf101Scf00879g02011, Peinf101Scf00879g03016, Peinf101Scf00879g08022,
Peinf101Scf00879g14024, Peinf101Scf00883g13004, Peinf101Scf00887g01030, Peinf101Scf00887g01033, Peinf101Scf00887g05032, Peinf101Scf00888g04014, Peinf101Scf00888g04015, Peinf101Scf00889g00022, Peinf101Scf00889g03032, Peinf101Scf00889g03035, Peinf101Scf00889g05025, Peinf101Scf00889g07002, Peinf101Scf00889g09017, Peinf101Scf00889g10035, Peinf101Scf00889g12012, Peinf101Scf00889g15036, Peinf101Scf00889g16028, Peinf101Scf00889g17007, Peinf101Scf00889g18035, Peinf101Scf00889g20027, Peinf101Scf00896g03004, Peinf101Scf00901g02008, Peinf101Scf00901g04011, Peinf101Scf00905g02011, Peinf101Scf00909g03002

Regulon: Peinf101Scf00362g01004 targets
